A KEGG organism pathway
Organism: Spiribacter curvatus (Prokaryotes > Bacteria > other Gammaproteobacteria > Spiribacter)
The steps and any description are KEGG's general ones. This genome's genes are matched to them by orthology.

## Reaction sequence 1 (genes listed for only part of it)
(1) Tetrahydrofolate <=> 5,10-Methylenetetrahydrofolate. 5,10-Methylenetetrahydrofolate + Glycine + H2O <=> Tetrahydrofolate + L-Serine (R00945, EC 2.1.2.1). Catalysed by glycine hydroxymethyltransferase: SPICUR_02425.
(2) 5,10-Methylenetetrahydrofolate <=> 5,10-Methenyltetrahydrofolate. 5,10-Methylenetetrahydrofolate + NADP+ <=> 5,10-Methenyltetrahydrofolate + NADPH (R01220, EC 1.5.1.5). Catalysed by methylenetetrahydrofolate dehydrogenase (NADP+) / methenyltetrahydrofolate cyclohydrolase: SPICUR_02880.
(3) 5,10-Methenyltetrahydrofolate <=> 10-Formyltetrahydrofolate. 5,10-Methenyltetrahydrofolate + H2O <=> 10-Formyltetrahydrofolate + H+ (R01655, EC 3.5.4.9). Catalysed by methylenetetrahydrofolate dehydrogenase (NADP+) / methenyltetrahydrofolate cyclohydrolase: SPICUR_02880.
(4) 10-Formyltetrahydrofolate <=> Tetrahydrofolate. Reaction R00943. No gene is listed for this step.

## Further reactions
- 5-Methyltetrahydrofolate <=> Tetrahydrofolate. 5-Methyltetrahydrofolate + L-Homocysteine <=> Tetrahydrofolate + L-Methionine (R00946, EC 2.1.1.13). Catalysed by 5-methyltetrahydrofolate--homocysteine methyltransferase: metH (SPICUR_02400).
- 5,10-Methylenetetrahydrofolate <=> Dihydrofolate. dUMP + 5,10-Methylenetetrahydrofolate <=> Dihydrofolate + dTMP (R02101, EC 2.1.1.45). Catalysed by thymidylate synthase: SPICUR_09325.
- Dihydrofolate <=> Tetrahydrofolate. Tetrahydrofolate + NAD+ <=> Dihydrofolate + NADH + H+ (R00936, EC 1.5.1.3). Catalysed by dihydrofolate reductase: SPICUR_09330; dihydromonapterin reductase / dihydrofolate reductase: SPICUR_04340.
- Dihydrofolate <=> Tetrahydrofolate. Tetrahydrofolate + NADP+ <=> Dihydrofolate + NADPH + H+ (R00939, EC 1.5.1.3). Catalysed by dihydrofolate reductase: SPICUR_09330; dihydromonapterin reductase / dihydrofolate reductase: SPICUR_04340.
- Folinic acid => 5,10-Methenyltetrahydrofolate. ATP + Folinic acid + H+ <=> ADP + Orthophosphate + 5,10-Methenyltetrahydrofolate (R02301, EC 6.3.3.2). Catalysed by 5-formyltetrahydrofolate cyclo-ligase: SPICUR_09290.
- 5,10-Methenyltetrahydrofolate => Tetrahydrofolate. 5'-Phosphoribosylglycinamide + 5,10-Methenyltetrahydrofolate + H2O <=> 5'-Phosphoribosyl-N-formylglycinamide + Tetrahydrofolate (R04326, EC 2.1.2.2). Catalysed by phosphoribosylglycinamide formyltransferase 1: SPICUR_02600.
- 10-Formyltetrahydrofolate => Tetrahydrofolate. 10-Formyltetrahydrofolate + H2O <=> Formate + Tetrahydrofolate (R00944, EC 3.5.1.10). Catalysed by formyltetrahydrofolate deformylase: SPICUR_02415.
- 10-Formyltetrahydrofolate => Tetrahydrofolate. L-Methionyl-tRNA + 10-Formyltetrahydrofolate <=> Tetrahydrofolate + N-Formylmethionyl-tRNA (R03940, EC 2.1.2.9). Catalysed by methionyl-tRNA formyltransferase: SPICUR_00270.
- 10-Formyltetrahydrofolate <=> Tetrahydrofolate. 10-Formyltetrahydrofolate + 5'-Phosphoribosylglycinamide <=> Tetrahydrofolate + 5'-Phosphoribosyl-N-formylglycinamide (R04325, EC 2.1.2.2). Catalysed by phosphoribosylglycinamide formyltransferase 1: SPICUR_02600.
- 10-Formyltetrahydrofolate <=> Tetrahydrofolate. 10-Formyltetrahydrofolate + 1-(5'-Phosphoribosyl)-5-amino-4-imidazolecarboxamide <=> Tetrahydrofolate + 1-(5'-Phosphoribosyl)-5-formamido-4-imidazolecarboxamide (R04560, EC 2.1.2.3). Catalysed by phosphoribosylaminoimidazolecarboxamide formyltransferase / IMP cyclohydrolase: SPICUR_08720.
- Folate => Tetrahydrofolate. Tetrahydrofolate + 2 NAD+ <=> Folate + 2 NADH + 2 H+ (R00937, EC 1.5.1.3). Catalysed by dihydrofolate reductase: SPICUR_09330.
- Folate => Tetrahydrofolate. Tetrahydrofolate + 2 NADP+ <=> Folate + 2 NADPH + 2 H+ (R00940, EC 1.5.1.3). Catalysed by dihydrofolate reductase: SPICUR_09330.
- Folate <=> Dihydrofolate. Dihydrofolate + NAD+ <=> Folate + NADH + H+ (R02235, EC 1.5.1.3). Catalysed by dihydrofolate reductase: SPICUR_09330.
- Folate <=> Dihydrofolate. Dihydrofolate + NADP+ <=> Folate + NADPH + H+ (R02236, EC 1.5.1.3). Catalysed by dihydrofolate reductase: SPICUR_09330.

This pathway is One carbon pool by folate - Spiribacter curvatus.
KEGG pathway spiu00670
Class: Metabolism > Metabolism of cofactors and vitamins

## Modules complete in this genome
- Tetrahydrofolate biosynthesis, GTP => THF (M00126)
- Betaine biosynthesis, choline => betaine (M00555)
